L-proline biosynthesis in Dyadobacter sediminis

Class: Amino-acid biosynthesis. Proteins placed by automatic annotation (unreviewed entries).

Sub-pathway: L-glutamate 5-semialdehyde from L-glutamate
Step 2 of 2: glutamate-5-semialdehyde dehydrogenase (EC 1.2.1.41). Genes: proA (FEM55_18245, A0A5R9K925)
  L-glutamate 5-semialdehyde + phosphate + NADP(+) = L-glutamyl 5-phosphate + NADPH + H(+) [RHEA:19541]

Sub-pathway: L-proline from L-glutamate 5-semialdehyde
Step 1 of 1: pyrroline-5-carboxylate reductase (EC 1.5.1.2). Genes: proC (FEM55_20435, A0A5R9K7V3)
  L-proline + NADP(+) = (S)-1-pyrroline-5-carboxylate + NADPH + 2 H(+) [RHEA:14109]
  L-proline + NAD(+) = (S)-1-pyrroline-5-carboxylate + NADH + 2 H(+) [RHEA:14105]

Not placed at a step:
Other members. Genes: rocD (FEM55_19785, A0A5R9K7F8)
